# Mycoplasmopsis agalactiae HOWD44

Carbohydrate-active enzymes of this genome, by CAZy family (locus or protein name [GenBank protein]).
Taxonomy ID: 2110
Lineage: cellular organisms; Bacteria; Bacillati; Mycoplasmatota; Mycoplasmoidales; Metamycoplasmataceae; Mycoplasmopsis
GlycosylTransferases (GT) in 3 proteins

GT2
  V3319_00310 [WVU89532.1]
  V3319_01645 [WVU89775.1]
  V3319_02600 [WVU89221.1]